Arginine biosynthesis - Streptomyces prasinus
KEGG pathway spra00220
Organism: Streptomyces prasinus (Prokaryotes > Bacteria > Actinomycetota > Streptomyces)
The steps and any description are KEGG's general ones. This genome's genes are matched to them by orthology.
Class: Metabolism > Amino acid metabolism

[Ornithine biosynthesis, glutamate => ornithine (module M00028, complete in this genome)]
1) L-Glutamate => N-Acetyl-L-glutamate. Acetyl-CoA + L-Glutamate <=> CoA + N-Acetyl-L-glutamate (R00259, EC 2.3.1.1). Catalysed by amino-acid N-acetyltransferase: CP972_20170; glutamate N-acetyltransferase / amino-acid N-acetyltransferase: argJ (CP972_06960); N-acetylglutamate synthase: CP972_23410.
2) N-Acetyl-L-glutamate => N-Acetyl-L-glutamate 5-phosphate. ATP + N-Acetyl-L-glutamate <=> ADP + N-Acetyl-L-glutamate 5-phosphate (R02649, EC 2.7.2.8). Catalysed by acetylglutamate kinase: argB (CP972_06955).
3) N-Acetyl-L-glutamate 5-phosphate => N-Acetyl-L-glutamate 5-semialdehyde. N-Acetyl-L-glutamate 5-semialdehyde + Orthophosphate + NADP+ <=> N-Acetyl-L-glutamate 5-phosphate + NADPH + H+ (R03443, EC 1.2.1.38). Catalysed by N-acetyl-gamma-glutamyl-phosphate reductase: CP972_06965.
4) N-Acetyl-L-glutamate 5-semialdehyde => N-Acetylornithine. N-Acetylornithine + 2-Oxoglutarate <=> N-Acetyl-L-glutamate 5-semialdehyde + L-Glutamate (R02283, EC 2.6.1.11). Catalysed by acetylornithine/N-succinyldiaminopimelate aminotransferase: CP972_06950.
5) N-Acetylornithine <=> L-Ornithine. N-Acetylornithine + L-Glutamate <=> L-Ornithine + N-Acetyl-L-glutamate (R02282, EC 2.3.1.35). Catalysed by glutamate N-acetyltransferase / amino-acid N-acetyltransferase: argJ.

[Ornithine-ammonia cycle (module M00978, complete in this genome)]
1) Ammonia => L-Glutamine. ATP + L-Glutamate + Ammonia <=> ADP + Orthophosphate + L-Glutamine (R00253, EC 6.3.1.2). Catalysed by glutamine synthetase: CP972_07180, glnA (CP972_10100), CP972_10135, CP972_10295.
2) L-Glutamine => Carbamoyl phosphate. 2 ATP + L-Glutamine + HCO3- + H2O <=> 2 ADP + Orthophosphate + L-Glutamate + Carbamoyl phosphate (R00575, EC 6.3.5.5). Catalysed by carbamoyl-phosphate synthase large subunit: CP972_06395; carbamoyl-phosphate synthase small subunit: CP972_06400.
3) Carbamoyl phosphate => L-Citrulline. Carbamoyl phosphate + L-Ornithine <=> Orthophosphate + L-Citrulline (R01398, EC 2.1.3.3). Catalysed by ornithine carbamoyltransferase: argF (CP972_27355).
4) L-Citrulline => N-(L-Arginino)succinate. ATP + L-Citrulline + L-Aspartate <=> AMP + Diphosphate + N-(L-Arginino)succinate (R01954, EC 6.3.4.5). Catalysed by argininosuccinate synthase: CP972_06915.
5) N-(L-Arginino)succinate => L-Arginine. N-(L-Arginino)succinate <=> Fumarate + L-Arginine (R01086, EC 4.3.2.1). Catalysed by argininosuccinate lyase: argH (CP972_06910).
6) L-Arginine => CO2 + Ammonia. L-Arginine + 2 H2O <=> L-Ornithine + CO2 + 2 Ammonia (R13308, EC 3.5.3.27). Catalysed by arginine dihydrolase: CP972_05415.

[Further reactions]
  L-Glutamate <=> Ammonia. L-Glutamate + NAD+ + H2O <=> 2-Oxoglutarate + Ammonia + NADH + H+ (R00243, EC 1.4.1.2). Catalysed by glutamate dehydrogenase: CP972_14325.
  L-Glutamate <=> Ammonia. L-Glutamate + NADP+ + H2O <=> 2-Oxoglutarate + Ammonia + NADPH + H+ (R00248, EC 1.4.1.4). Catalysed by glutamate dehydrogenase (NADP+): CP972_21310.
  L-Arginine <=> L-Citrulline. L-Arginine + H2O <=> L-Citrulline + Ammonia (R00552, EC 3.5.3.6). Catalysed by arginine deiminase: CP972_27350.
  L-Glutamine => Ammonia. L-Glutamine + H2O <=> L-Glutamate + Ammonia (R00256, EC 3.5.1.2). Catalysed by phosphoribosylformylglycinamidine synthase subunit PurQ / glutaminase: purQ (CP972_17355).
  Urea => Ammonia + HCO3-. Urea + 2 H2O <=> HCO3- + 2 Ammonia (R13420, EC 3.5.1.5). Catalysed by urease subunit alpha: ureC (CP972_26460), CP972_31770; urease subunit beta: CP972_26455; urease subunit gamma: CP972_26445; urease subunit gamma/beta: CP972_31765.
  2-Oxoglutarate => L-Glutamate. L-Alanine + 2-Oxoglutarate <=> Pyruvate + L-Glutamate (R00258, EC 2.6.1.2). Catalysed by alanine-synthesizing transaminase: CP972_22655, CP972_28805.
  2-Oxoglutarate => L-Glutamate. L-Aspartate + 2-Oxoglutarate <=> Oxaloacetate + L-Glutamate (R00355, EC 2.6.1.1). Catalysed by aspartate aminotransferase: CP972_21225.

[Modules complete in this genome]
  Ornithine biosynthesis, glutamate => ornithine (M00028)
  Arginine biosynthesis, ornithine => arginine (M00844)
  Ornithine-ammonia cycle (M00978)
